# Methane metabolism - Pseudomonas taiwanensis
KEGG pathway ptai00680
Organism: Pseudomonas taiwanensis (Prokaryotes > Bacteria > other Gammaproteobacteria > Pseudomonas)
Projected from a reference pathway through KEGG orthologs, so not all of it need apply to this organism.
Class: Metabolism > Energy metabolism

[Serine biosynthesis, glycerate-3P => serine (module M00020, complete in this genome)]
1) 3-Phospho-D-glycerate => 3-Phosphonooxypyruvate. 3-Phospho-D-glycerate + NAD+ <=> 3-Phosphonooxypyruvate + NADH + H+ (R01513, EC 1.1.1.95). Catalysed by D-3-phosphoglycerate dehydrogenase / 2-oxoglutarate reductase: serA (ICN73_07640), ICN73_17265.
2) 3-Phosphonooxypyruvate => O-Phospho-L-serine. O-Phospho-L-serine + 2-Oxoglutarate <=> 3-Phosphonooxypyruvate + L-Glutamate (R04173, EC 2.6.1.52). Catalysed by phosphoserine aminotransferase: serC (ICN73_13090).
3) O-Phospho-L-serine => L-Serine. O-Phospho-L-serine + H2O <=> L-Serine + Orthophosphate (R00582, EC 3.1.3.3). Catalysed by phosphoserine phosphatase: serB (ICN73_09170).

[Formaldehyde assimilation, serine pathway (module M00346, partly present)]
1) Glycine => L-Serine. 5,10-Methylenetetrahydrofolate + Glycine + H2O <=> Tetrahydrofolate + L-Serine (R00945, EC 2.1.2.1). Catalysed by glycine hydroxymethyltransferase: ICN73_03085, ICN73_04910, ICN73_16825.
2) L-Serine => Hydroxypyruvate. Reaction R00588. No gene is listed for this step.
3) Hydroxypyruvate => D-Glycerate. D-Glycerate + NAD+ <=> Hydroxypyruvate + NADH + H+ (R01388, EC 1.1.1.29). Catalysed by glycerate dehydrogenase: ICN73_02615.
4) D-Glycerate => 2-Phospho-D-glycerate. D-Glycerate + ATP <=> 2-Phospho-D-glycerate + ADP (R08572, EC 2.7.1.165). Catalysed by glycerate 2-kinase: ICN73_24890.
5) 2-Phospho-D-glycerate <=> Phosphoenolpyruvate. 2-Phospho-D-glycerate <=> Phosphoenolpyruvate + H2O (R00658, EC 4.2.1.11). Catalysed by enolase 1/2/3: eno (ICN73_23475), eno (ICN73_12285).
6) Phosphoenolpyruvate => Oxaloacetate. Orthophosphate + Oxaloacetate <=> H2O + Phosphoenolpyruvate + CO2 (R00345, EC 4.1.1.31). Catalysed by phosphoenolpyruvate carboxylase: ppc (ICN73_12040).
7) Oxaloacetate => (S)-Malate. (S)-Malate + NAD+ <=> Oxaloacetate + NADH + H+ (R00342, EC 1.1.1.37). Catalysed by malate dehydrogenase: ICN73_03150.
8) (S)-Malate => L-Malyl-CoA. Reaction R01256. No gene is listed for this step.
9) L-Malyl-CoA => Glyoxylate. Reaction R00473. No gene is listed for this step.
10) Glyoxylate => Glycine. Reaction R00588. No gene is listed for this step.

[Formaldehyde assimilation, xylulose monophosphate pathway (module M00344, partly present)]
1) Formaldehyde => Glycerone. Reaction R01440. No gene is listed for this step.
2) Glycerone => Glycerone phosphate. Reaction R01011. No gene is listed for this step.
3) Glycerone phosphate <=> D-Fructose 1,6-bisphosphate. D-Fructose 1,6-bisphosphate <=> Glycerone phosphate + D-Glyceraldehyde 3-phosphate (R01068, EC 4.1.2.13). Catalysed by fructose-bisphosphate aldolase, class II: fba (ICN73_08930).
4) D-Fructose 1,6-bisphosphate => D-Fructose 6-phosphate. D-Fructose 1,6-bisphosphate + H2O <=> D-Fructose 6-phosphate + Orthophosphate (R00762, EC 3.1.3.11). Catalysed by fructose-1,6-bisphosphatase I: ICN73_08525.

[Further reactions]
  Acetyl phosphate <=> Acetyl-CoA. Acetyl-CoA + Orthophosphate <=> CoA + Acetyl phosphate (R00230, EC 2.3.1.8). Catalysed by phosphate acetyltransferase: pta (ICN73_02570).
  Acetate <=> Acetyl-CoA. ATP + Acetate + CoA <=> AMP + Diphosphate + Acetyl-CoA (R00235, EC 6.2.1.1). Catalysed by acetyl-CoA synthetase: acs (ICN73_25620), acs (ICN73_10275), ICN73_15270.
  (2R)-3-Sulfolactate => 3-Sulfopyruvate. (2R)-3-Sulfolactate + NAD+ <=> 3-Sulfopyruvate + NADH + H+ (R07136, EC 1.1.1.37). Catalysed by malate dehydrogenase: ICN73_03150.
  L-Serine => 5,10-Methylenetetrahydromethanopterin. L-Serine + 5,6,7,8-Tetrahydromethanopterin <=> 5,10-Methylenetetrahydromethanopterin + Glycine + H2O (R09099, EC 2.1.2.1). Catalysed by glycine hydroxymethyltransferase: ICN73_03085, ICN73_04910, ICN73_16825.
  2-Phospho-D-glycerate <=> 3-Phospho-D-glycerate (R01518, EC 5.4.2.12). Catalysed by 2,3-bisphosphoglycerate-independent phosphoglycerate mutase: ICN73_23470, ICN73_08450.
  Formate => CO2. Formate + NAD+ <=> H+ + CO2 + NADH (R00519, EC 1.17.1.9). Catalysed by formate dehydrogenase major subunit: fdnG (ICN73_04035), fdhF (ICN73_15135); formate dehydrogenase iron-sulfur subunit: fdxH (ICN73_04030), ICN73_15130; formate dehydrogenase subunit delta: ICN73_15140; formate dehydrogenase subunit gamma: ICN73_04025, ICN73_15125.
  Pyruvate => Phosphoenolpyruvate. ATP + Pyruvate + H2O <=> AMP + Phosphoenolpyruvate + Orthophosphate (R00199, EC 2.7.9.2). Catalysed by pyruvate, water dikinase: ppsA (ICN73_14600).
  Methylamine => Formaldehyde. Methylamine + H2O + 2 Amicyanin <=> Formaldehyde + Ammonia + 2 Reduced amicyanin + 2 H+ (R00606, EC 1.4.9.1). Catalysed by quinohemoprotein amine dehydrogenase: peaA (ICN73_18625).
  Formaldehyde => Formate. Formaldehyde + NAD+ + H2O <=> Formate + NADH + H+ (R00604, EC 1.2.1.46). Catalysed by glutathione-independent formaldehyde dehydrogenase: fdhA (ICN73_04880).
  S-(Hydroxymethyl)glutathione => S-Formylglutathione. S-(Hydroxymethyl)glutathione + NAD+ <=> S-Formylglutathione + NADH + H+ (R06983, EC 1.1.1.284). Catalysed by S-(hydroxymethyl)glutathione dehydrogenase / alcohol dehydrogenase: ICN73_12305.
  S-Formylglutathione => Formate. S-Formylglutathione + H2O <=> Formate + Glutathione (R00527, EC 3.1.2.12). Catalysed by S-formylglutathione hydrolase: fghA (ICN73_12310).

[Modules complete in this genome]
  Serine biosynthesis, glycerate-3P => serine (M00020)
